16bestgem Ectocarpus fasciculatus MALE: Reactions with no subsystem (part 9 of 13)
Organism: Ectocarpus fasciculatus
1063 reactions and 3457 genes.

707. RXN-15844
   S-adenosyl-L-methionine + a cytosine2278 in 25S rRNA -> S-adenosyl-L-homocysteine + a 5-methylcytosine2278 in 25S rRNA + H+  (cytosol)
   Genes: E_fasciculatus_M_contig390_12078_1

708. 16S rRNA (uracil1498-N3)-methyltransferase
   S-adenosyl-L-methionine + a uracil2634 in 25S rRNA -> S-adenosyl-L-homocysteine + an N3-methyluracil2634 in 25S rRNA + H+  (cytosol)
   Genes: (E_fasciculatus_M_contig16_4498_1) or (E_fasciculatus_M_contig7_16623_1) or (E_fasciculatus_M_contig155_4213_1) or (E_fasciculatus_M_contig15_3974_1) or (E_fasciculatus_M_contig13_2744_1 and E_fasciculatus_M_contig13_2743_1)

709. RXN-16001
   L-allo-threonine + NADP+ -> NADPH + aminoacetone + CO2  (cytosol)
   Genes: E_fasciculatus_M_contig31_10428_1

710. RXN-16027
   UDP-α-D-galactose + 1-oleoyl-2-palmitoyl-sn-glycerol <-> 1-18:1-2-16:0-monogalactosyldiacylglycerol + UDP + H+  (cytosol)
   Genes: (E_fasciculatus_M_contig164_4694_1) or (E_fasciculatus_M_contig199_6221_1) or (E_fasciculatus_M_contig133_2914_1) or (E_fasciculatus_M_contig56_14789_1)

711. RXN-1603
   a 2-acylglycerol -> a 1-monoglyceride  (cytosol)

712. RXN-16030
   1-stearoyl-2-palmitoyl-sn-glycerol 3-phosphate + H2O <-> 1-stearoyl-2-palmitoyl-sn-glycerol + phosphate  (cytosol)
   Genes: (E_fasciculatus_M_contig93_18754_1) or (E_fasciculatus_M_contig230_7797_1) or (E_fasciculatus_M_contig59_15219_1 and E_fasciculatus_M_contig59_15220_1) or (E_fasciculatus_M_contig351_11325_1) or (E_fasciculatus_M_contig123_2295_1 and E_fasciculatus_M_contig43_13030_1) or (E_fasciculatus_M_contig3_9846_1) or (E_fasciculatus_M_contig43_13030_1) or (E_fasciculatus_M_contig123_2295_1)

713. RXN-16053
   a [glycerolipid]-palmitate + dioxygen + 2 a reduced ferredoxin [iron-sulfur] cluster + 2 H+ -> a [glycerolipid]-(3E)-hexadec-3-enoate + 2 H2O + 2 an oxidized ferredoxin [iron-sulfur] cluster  (cytosol)
   Genes: (E_fasciculatus_M_contig45_13298_1) or (E_fasciculatus_M_contig128_2509_1)

714. 2-lysophosphatidylcholine acylhydrolase
   a 1-lysophosphatidylcholine + H2O -> a carboxylate + sn-glycero-3-phosphocholine + H+  (cytosol)
   Genes: (E_fasciculatus_M_contig190_5973_1) or (E_fasciculatus_M_contig1_86_1) or (E_fasciculatus_M_contig50_14170_1) or (E_fasciculatus_M_contig31_10492_1)

715. RXN-16226
   a [sulfatase]-L-cysteine + dioxygen + 2 a thiol -> a [sulfatase]-3-oxo-L-alanine + hydrogen sulfide + H2O + a disulfide  (cytosol)
   Genes: (E_fasciculatus_M_contig83_17981_1) or (E_fasciculatus_M_contig10_559_1)

716. RXN-16261
   a 1-phosphatidyl-1D-myo-inositol + H2O -> a 1,2-diacyl-sn-glycerol + 1D-myo-inositol 1-monophosphate + H+  (cytosol)
   Genes: (E_fasciculatus_M_contig133_2931_1) or (E_fasciculatus_M_contig19_5798_1) or (E_fasciculatus_M_contig111_1527_1) or (E_fasciculatus_M_contig111_1527_1 and E_fasciculatus_M_contig111_1528_1) or (E_fasciculatus_M_contig111_1528_1)

717. RXN-16317
   ATP + a [mitogen-activated protein kinase]-L-tyrosine <-> a [mitogen-activated protein kinase] L-tyrosine phosphate + ADP + H+  (cytosol)
   Genes: (E_fasciculatus_M_contig133_2936_1) or (E_fasciculatus_M_contig26_8712_1) or (E_fasciculatus_M_contig186_5630_1) or (E_fasciculatus_M_contig133_2910_1) or (E_fasciculatus_M_contig3_10100_1) or (E_fasciculatus_M_contig1_180_1) or (E_fasciculatus_M_contig3_10059_1) or (E_fasciculatus_M_contig217_7243_1) or (E_fasciculatus_M_contig105_1033_1) or (E_fasciculatus_M_contig44_13161_1) or (E_fasciculatus_M_contig28_9239_1)

718. RXN-16322
   3-aci-nitropropanoate + dioxygen -> 3-oxopropanoate + nitrite + Unspecified__45__Degradation__45__Products_c  (cytosol)
   Genes: E_fasciculatus_M_contig144_3569_1

719. biotinidase
   biocytin + H2O -> biotin + L-lysine  (cytosol)
   Genes: E_fasciculatus_M_contig212_7112_1

720. lysine N-acetyltransferase activity, acting on acetyl phosphate as donor
   L-lysine + acetyl phosphate -> phosphate + H+ + N6-acetyl-L-lysine  (cytosol)
   Genes: (E_fasciculatus_M_contig165_4736_1) or (E_fasciculatus_M_contig7_16561_1) or (E_fasciculatus_M_contig1_148_1) or (E_fasciculatus_M_contig20_6535_1) or (E_fasciculatus_M_contig36_11422_1 and E_fasciculatus_M_contig36_11421_1)

721. L-lysine:[tRNAIle2]-cytidine34 ligase (AMP-forming)
   a cytidine34 in tRNAIle2 + L-lysine + ATP -> a lysidine34 in tRNAIle2 + AMP + diphosphate + 2 H+  (cytosol)
   Genes: (E_fasciculatus_M_contig17_5045_1) or (E_fasciculatus_M_contig6_15401_1)

722. RXN-16481
   palmitoleoyl-CoA + a [Wnt protein]-L-serine -> coenzyme A + a [Wnt protein]-O-palmitoleoyl-L-serine  (cytosol)
   Genes: E_fasciculatus_M_contig293_9693_1

723. holo-[acyl-carrier-protein] synthase
   an apo-[LYS2 L-2-aminoadipyl-carrier-protein] + coenzyme A -> adenosine 3',5'-bisphosphate + a holo-[LYS2 L-2-aminoadipyl-carrier-protein] + H+  (cytosol)
   Genes: (E_fasciculatus_M_contig14_3333_1) or (E_fasciculatus_M_contig19_5788_1)

724. 2.4.1.119-RXN
   dolichyl diphosphooligosaccharide + a [protein]-L-asparagine <-> a dolichyl diphosphate + a [protein]-L-asparagine-[oligosaccharide] + H+  (cytosol)
   Genes: (E_fasciculatus_M_contig115_1736_1) or (E_fasciculatus_M_contig34_11115_1) or (E_fasciculatus_M_contig60_15548_1) or (E_fasciculatus_M_contig44_13149_1) or (E_fasciculatus_M_contig288_9474_1) or (E_fasciculatus_M_contig84_18062_1) or (E_fasciculatus_M_contig31_10393_1) or (E_fasciculatus_M_contig5_14079_1) or (E_fasciculatus_M_contig299_9791_1) or (E_fasciculatus_M_contig288_9475_1) or (E_fasciculatus_M_contig201_6694_1) or (E_fasciculatus_M_contig28_9249_1) or (E_fasciculatus_M_contig31_10418_1) or (E_fasciculatus_M_contig4_12340_1)

725. DOLICHYLDIPHOSPHATASE-RXN
   a dolichyl diphosphate + H2O <-> a dolichyl phosphate + H+ + phosphate  (cytosol)
   Genes: (E_fasciculatus_M_contig3_9846_1) or (E_fasciculatus_M_contig351_11325_1)

726. RXN-16765
   NADPH -> 1,2-dihydro-β-NADP  (cytosol)

727. RXN-17127
   a [lipoyl-carrier protein]-L-lysine + (R)-lipoate + ATP -> a [lipoyl-carrier protein]-N6-[(R)-lipoyl]-L-lysine + AMP + diphosphate + H+  (cytosol)
   Genes: (E_fasciculatus_M_contig65_16027_1) or (E_fasciculatus_M_contig105_1033_1) or (E_fasciculatus_M_contig4_12422_1 and E_fasciculatus_M_contig93_18796_1) or (E_fasciculatus_M_contig208_6898_1 and E_fasciculatus_M_contig774_17362_1) or (E_fasciculatus_M_contig44_13200_1 and E_fasciculatus_M_contig44_13198_1) or (E_fasciculatus_M_contig63_15796_1) or (E_fasciculatus_M_contig41_12723_1) or (E_fasciculatus_M_contig32_10722_1 and E_fasciculatus_M_contig469_13543_1 and E_fasciculatus_M_contig316_10590_1 and E_fasciculatus_M_contig81_17907_1 and E_fasciculatus_M_contig144_3564_1 and E_fasciculatus_M_contig469_13547_1) or (E_fasciculatus_M_contig706_16832_1)

728. RXN-17131
   a [protein]-Nπ-phospho-L-histidine + H2O -> a [protein]-L-histidine + phosphate  (cytosol)
   Genes: predicted_E_siliculosus_1a_M_contig3_8944_1_vs_E-fasciculatus_M_contig108;predicted_Ec_20_003030_1_vs_E-fasciculatus_M_contig108;predicted_E_crouaniorum_2c_M_contig12_1938_1_vs_E-fasciculatus_M_contig108;predicted_Ecto_sp6_S_contig17_4887_1_vs_E-fasciculatus_M_contig108

729. S-adenosyl methionine:protein-histidine N-methyltransferase
   S-adenosyl-L-methionine + a [protein]-L-histidine -> S-adenosyl-L-homocysteine + a [protein] Nτ-methyl-histidine + H+  (cytosol)
   Genes: E_fasciculatus_M_contig151_4056_1

730. 2.7.13.3-RXN
   ATP + a [protein]-L-histidine -> ADP + H+ + a [protein]-N-phospho-L-histidine  (cytosol)
   Genes: (E_fasciculatus_M_contig145_3605_1 and E_fasciculatus_M_contig218_7262_1) or (E_fasciculatus_M_contig76_17272_1 and E_fasciculatus_M_contig76_17276_1) or (E_fasciculatus_M_contig76_17276_1) or (E_fasciculatus_M_contig11_1337_1) or (E_fasciculatus_M_contig50_14174_1) or (E_fasciculatus_M_contig105_1030_1) or (E_fasciculatus_M_contig119_1946_1) or (E_fasciculatus_M_contig9_18372_1) or (E_fasciculatus_M_contig1_218_1) or (E_fasciculatus_M_contig5_14003_1) or (E_fasciculatus_M_contig7_16677_1) or (E_fasciculatus_M_contig105_1003_1) or (E_fasciculatus_M_contig45_13340_1 and E_fasciculatus_M_contig45_13297_1 and E_fasciculatus_M_contig244_8172_1 and E_fasciculatus_M_contig15_3845_1 and E_fasciculatus_M_contig45_13337_1 and E_fasciculatus_M_contig45_13341_1) or (E_fasciculatus_M_contig4_12443_1) or (E_fasciculatus_M_contig206_6833_1) or (E_fasciculatus_M_contig264_8827_1)

731. RXN-17133
   a [protein]-N-phospho-L-histidine + H2O -> a [protein]-L-histidine + phosphate  (cytosol)
   Genes: predicted_E_siliculosus_1a_M_contig3_8944_1_vs_E-fasciculatus_M_contig108;predicted_Ec_20_003030_1_vs_E-fasciculatus_M_contig108;predicted_E_crouaniorum_2c_M_contig12_1938_1_vs_E-fasciculatus_M_contig108;predicted_Ecto_sp6_S_contig17_4887_1_vs_E-fasciculatus_M_contig108

732. RXN-17132
   a [protein]-Nτ-phospho-L-histidine + H2O -> a [protein]-L-histidine + phosphate  (cytosol)
   Genes: predicted_E_siliculosus_1a_M_contig3_8944_1_vs_E-fasciculatus_M_contig108;predicted_Ec_20_003030_1_vs_E-fasciculatus_M_contig108;predicted_E_crouaniorum_2c_M_contig12_1938_1_vs_E-fasciculatus_M_contig108;predicted_Ecto_sp6_S_contig17_4887_1_vs_E-fasciculatus_M_contig108

733. RXN-17203
   3'-phosphoadenylyl-sulfate + a 1-O-alkyl-2-O-acyl-3-O-β-D-galactosyl-sn-glycerol -> adenosine 3',5'-bisphosphate + a seminolipid + H+  (cytosol)
   Genes: (E_fasciculatus_M_contig288_9473_1) or (E_fasciculatus_M_contig161_4598_1) or (E_fasciculatus_M_contig282_9385_1) or (E_fasciculatus_M_contig52_14384_1) or (E_fasciculatus_M_contig1_476_1) or (E_fasciculatus_M_contig334_11008_1) or (E_fasciculatus_M_contig7_16681_1) or (E_fasciculatus_M_contig424_12942_1) or (E_fasciculatus_M_contig1_477_1) or (E_fasciculatus_M_contig17_4960_1) or (E_fasciculatus_M_contig7_16681_1 and E_fasciculatus_M_contig288_9473_1 and E_fasciculatus_M_contig424_12942_1) or (E_fasciculatus_M_contig1_476_1 and E_fasciculatus_M_contig132_2885_1 and E_fasciculatus_M_contig161_4598_1) or (E_fasciculatus_M_contig1_476_1 and E_fasciculatus_M_contig132_2885_1 and E_fasciculatus_M_contig52_14384_1 and E_fasciculatus_M_contig161_4598_1 and E_fasciculatus_M_contig1_477_1 and E_fasciculatus_M_contig334_11008_1) or (E_fasciculatus_M_contig170_5062_1) or (E_fasciculatus_M_contig132_2885_1)

734. RXN-17426
   geranylgeranyl bacteriochlorophyllide a + 3 NADPH + 3 H+ -> bacteriochlorophyll a + 3 NADP+  (cytosol)
   Genes: E_fasciculatus_M_contig90_18601_1

735. RXN-17427
   geranylgeranyl bacteriopheophytin + 3 NADPH + 3 H+ -> bacteriopheophytin a + 3 NADP+  (cytosol)
   Genes: E_fasciculatus_M_contig90_18601_1

736. RXN-17428
   geranylgeranyl chlorophyll a + 3 NADPH + 3 H+ -> chlorophyll a + 3 NADP+  (cytosol)
   Genes: E_fasciculatus_M_contig90_18601_1

737. RXN-17483
   geranylgeranyl bacteriochlorophyllide b + 3 NADPH + 3 H+ -> bacteriochlorophyll b + 3 NADP+  (cytosol)
   Genes: E_fasciculatus_M_contig90_18601_1

738. RXN-17511
   glyoxal + dioxygen + H2O -> glyoxylate + hydrogen peroxide + H+  (cytosol)
   Genes: (E_fasciculatus_M_contig442_13241_1 and E_fasciculatus_M_contig19_5777_1) or (E_fasciculatus_M_contig123_2274_1) or (E_fasciculatus_M_contig84_18027_1) or (E_fasciculatus_M_contig44_13126_1) or (E_fasciculatus_M_contig354_11343_1) or (E_fasciculatus_M_contig4_12198_1) or (E_fasciculatus_M_contig28_9227_1) or (E_fasciculatus_M_contig19_5869_1) or (E_fasciculatus_M_contig8_17546_1) or (E_fasciculatus_M_contig224_7524_1 and E_fasciculatus_M_contig637_15886_1 and E_fasciculatus_M_contig633_15876_1 and E_fasciculatus_M_contig109_1210_1 and E_fasciculatus_M_contig160_4562_1 and E_fasciculatus_M_contig259_8607_1 and E_fasciculatus_M_contig10_705_1 and E_fasciculatus_M_contig224_7525_1 and E_fasciculatus_M_contig224_7523_1) or (E_fasciculatus_M_contig227_7590_1) or (E_fasciculatus_M_contig227_7587_1) or (E_fasciculatus_M_contig48_13706_1 and E_fasciculatus_M_contig521_14430_1 and E_fasciculatus_M_contig52_14358_1) or (E_fasciculatus_M_contig84_18027_1 and E_fasciculatus_M_contig227_7588_1 and E_fasciculatus_M_contig8_17546_1 and E_fasciculatus_M_contig227_7591_1 and E_fasciculatus_M_contig227_7587_1) or (E_fasciculatus_M_contig391_12088_1 and E_fasciculatus_M_contig12_2022_1 and E_fasciculatus_M_contig128_2500_1 and E_fasciculatus_M_contig128_2499_1 and E_fasciculatus_M_contig128_2493_1) or (E_fasciculatus_M_contig87_18201_1) or (E_fasciculatus_M_contig409_12627_1) or (E_fasciculatus_M_contig191_6002_1)

739. RXN-17573
   a protein that ends with a CaaX sequence + (2E,6E)-farnesyl diphosphate -> a farnesylated protein that ends with a CaaX sequence + diphosphate  (cytosol)
   Genes: (E_fasciculatus_M_contig27_8960_1) or (E_fasciculatus_M_contig87_18230_1) or (E_fasciculatus_M_contig187_5680_1)

740. Ste24 endopeptidase
   a farnesylated protein that ends with a CaaX sequence + H2O -> a [protein] C-terminal S-farnesyl-L-cysteine + a tripeptide  (cytosol)
   Genes: (E_fasciculatus_M_contig40_12523_1) or (E_fasciculatus_M_contig25_8284_1)

741. 2.1.1.100-RXN
   S-adenosyl-L-methionine + a [protein] C-terminal S-farnesyl-L-cysteine -> a [protein] C-terminal S-farnesyl-L-cysteine methyl ester + S-adenosyl-L-homocysteine  (cytosol)
   Genes: E_fasciculatus_M_contig256_8552_1

742. RXN-8409
   a [protein] C-terminal S-farnesyl-L-cysteine methyl ester + H2O -> a [protein] C-terminal S-farnesyl-L-cysteine + H+ + methanol  (cytosol)
   Genes: E_fasciculatus_M_contig299_9795_1

743. RXN-17607
   2-hydroxy-2-methylpropanenitrile + 2 H2O <-> 2-hydroxy-2-methylpropanoate + ammonium  (cytosol)
   Genes: (E_fasciculatus_M_contig138_3145_1) or (E_fasciculatus_M_contig265_8868_1)

744. RXN-17608
   2-hydroxyisobutyramide + H2O -> 2-hydroxy-2-methylpropanoate + ammonium  (cytosol)
   Genes: (E_fasciculatus_M_contig8_17732_1) or (E_fasciculatus_M_contig1_34_1) or (E_fasciculatus_M_contig41_12671_1)

745. RXN-17627
   hydroxyacetone + dioxygen + a reduced [NADPH-hemoprotein reductase] -> 2 H2O + an oxidized [NADPH-hemoprotein reductase] + methylglyoxal  (cytosol)
   Genes: (E_fasciculatus_M_contig72_16947_1 and E_fasciculatus_M_contig72_16948_1) or (E_fasciculatus_M_contig101_790_1) or (E_fasciculatus_M_contig46_13444_1) or (E_fasciculatus_M_contig79_17465_1 and E_fasciculatus_M_contig79_17463_1)

746. glyoxalase III
   methylglyoxal + H2O -> (R)-lactate + H+  (cytosol)
   Genes: (E_fasciculatus_M_contig331_10968_1) or (E_fasciculatus_M_contig4_12444_1) or (E_fasciculatus_M_contig323_10756_1) or (E_fasciculatus_M_contig8_17705_1)

747. RXN-17510
   methylglyoxal + dioxygen + H2O -> pyruvate + hydrogen peroxide + H+  (cytosol)
   Genes: (E_fasciculatus_M_contig224_7524_1 and E_fasciculatus_M_contig637_15886_1 and E_fasciculatus_M_contig633_15876_1 and E_fasciculatus_M_contig109_1210_1 and E_fasciculatus_M_contig160_4562_1 and E_fasciculatus_M_contig259_8607_1 and E_fasciculatus_M_contig10_705_1 and E_fasciculatus_M_contig224_7525_1 and E_fasciculatus_M_contig224_7523_1) or (E_fasciculatus_M_contig227_7590_1) or (E_fasciculatus_M_contig123_2274_1) or (E_fasciculatus_M_contig28_9227_1) or (E_fasciculatus_M_contig442_13241_1 and E_fasciculatus_M_contig19_5777_1) or (E_fasciculatus_M_contig8_17546_1) or (E_fasciculatus_M_contig354_11343_1) or (E_fasciculatus_M_contig227_7587_1) or (E_fasciculatus_M_contig48_13706_1 and E_fasciculatus_M_contig521_14430_1 and E_fasciculatus_M_contig52_14358_1) or (E_fasciculatus_M_contig84_18027_1 and E_fasciculatus_M_contig227_7588_1 and E_fasciculatus_M_contig8_17546_1 and E_fasciculatus_M_contig227_7591_1 and E_fasciculatus_M_contig227_7587_1) or (E_fasciculatus_M_contig391_12088_1 and E_fasciculatus_M_contig12_2022_1 and E_fasciculatus_M_contig128_2500_1 and E_fasciculatus_M_contig128_2499_1 and E_fasciculatus_M_contig128_2493_1) or (E_fasciculatus_M_contig44_13126_1) or (E_fasciculatus_M_contig87_18201_1) or (E_fasciculatus_M_contig19_5869_1) or (E_fasciculatus_M_contig4_12198_1) or (E_fasciculatus_M_contig84_18027_1) or (E_fasciculatus_M_contig409_12627_1) or (E_fasciculatus_M_contig191_6002_1)

748. RXN-17629
   methylglyoxal + a [protein]-L-arginine -> an Nω-(1-hydroxy-2-oxopropyl)-[protein]-L-arginine  (cytosol)

749. RXN-17630
   H2O + an Nω-(1-hydroxy-2-oxopropyl)-[protein]-L-arginine -> a [protein]-L-arginine + (R)-lactate + H+  (cytosol)
   Genes: (E_fasciculatus_M_contig4_12444_1) or (E_fasciculatus_M_contig32_10695_1) or (E_fasciculatus_M_contig55_14677_1)

750. ADP-ribosyltransferase
   a [protein]-L-arginine + NAD+ -> a protein-Nω-(ADP-D-ribosyl)-L-arginine + nicotinamide + H+  (cytosol)
   Genes: E_fasciculatus_M_contig62_15695_1

751. NAD+ ADP-ribosyltransferase
   an ADP-D-ribosyl acceptor + NAD+ <-> an ADP-D-ribosyl acceptor + nicotinamide + H+  (cytosol)
   Genes: (E_fasciculatus_M_contig158_4347_1) or (E_fasciculatus_M_contig95_18922_1) or (E_fasciculatus_M_contig212_7112_1) or (E_fasciculatus_M_contig62_15695_1) or (E_fasciculatus_M_contig151_4043_1) or (E_fasciculatus_M_contig2_6389_1) or (E_fasciculatus_M_contig112_1575_1) or (E_fasciculatus_M_contig6_15459_1) or (E_fasciculatus_M_contig6_15461_1) or (E_fasciculatus_M_contig158_4348_1) or (E_fasciculatus_M_contig16_4496_1) or (E_fasciculatus_M_contig106_1101_1) or (E_fasciculatus_M_contig20_6530_1) or (E_fasciculatus_M_contig59_15135_1) or (E_fasciculatus_M_contig158_4343_1) or (E_fasciculatus_M_contig106_1102_1 and E_fasciculatus_M_contig61_15658_1) or (E_fasciculatus_M_contig158_4344_1) or (E_fasciculatus_M_contig106_1102_1 and E_fasciculatus_M_contig61_15658_1 and E_fasciculatus_M_contig158_4347_1 and E_fasciculatus_M_contig106_1106_1) or (E_fasciculatus_M_contig106_1106_1) or (E_fasciculatus_M_contig23_7710_1) or (E_fasciculatus_M_contig19_5907_1) or (E_fasciculatus_M_contig1_363_1) or (E_fasciculatus_M_contig1_362_1) or (E_fasciculatus_M_contig6_15460_1) or (E_fasciculatus_M_contig106_1100_1) or (E_fasciculatus_M_contig53_14485_1) or (E_fasciculatus_M_contig146_3660_1) or (E_fasciculatus_M_contig190_5972_1) or (E_fasciculatus_M_contig96_18961_1)

752. S-Adenosyl-L-methionine:nicotinamide N-methyltransferase
   S-adenosyl-L-methionine + nicotinamide -> S-adenosyl-L-homocysteine + 1-methylnicotinamide  (cytosol)
   Genes: (E_fasciculatus_M_contig20_6585_1) or (E_fasciculatus_M_contig123_2310_1) or (E_fasciculatus_M_contig210_7082_1) or (E_fasciculatus_M_contig125_2365_1) or (E_fasciculatus_M_contig82_17910_1) or (E_fasciculatus_M_contig151_4056_1) or (E_fasciculatus_M_contig162_4643_1) or (E_fasciculatus_M_contig168_4854_1) or (E_fasciculatus_M_contig93_18788_1) or (E_fasciculatus_M_contig68_16366_1) or (E_fasciculatus_M_contig27_9013_1) or (E_fasciculatus_M_contig135_3034_1) or (E_fasciculatus_M_contig4_12385_1)

753. RXN-17120
   2 S-adenosyl-L-methionine + a [protein]-L-arginine -> 2 S-adenosyl-L-homocysteine + a [protein]-Nω,N'ω-dimethyl-L-arginine + 2 H+  (cytosol)
   Genes: (E_fasciculatus_M_contig59_15176_1) or (E_fasciculatus_M_contig32_10712_1) or (E_fasciculatus_M_contig10_683_1) or (E_fasciculatus_M_contig7_16557_1) or (E_fasciculatus_M_contig3_9846_1) or (E_fasciculatus_M_contig7_16556_1) or (E_fasciculatus_M_contig53_14494_1) or (E_fasciculatus_M_contig15_3895_1)

754. RXN-17121
   2 S-adenosyl-L-methionine + a [protein]-L-arginine -> 2 S-adenosyl-L-homocysteine + a [protein]-Nω,Nω-dimethyl-L-arginine + 2 H+  (cytosol)
   Genes: (E_fasciculatus_M_contig7_16556_1) or (E_fasciculatus_M_contig128_2529_1) or (E_fasciculatus_M_contig69_16450_1) or (E_fasciculatus_M_contig8_17596_1) or (E_fasciculatus_M_contig80_17808_1) or (E_fasciculatus_M_contig63_15833_1) or (E_fasciculatus_M_contig104_958_1) or (E_fasciculatus_M_contig7_16557_1) or (E_fasciculatus_M_contig3_9846_1) or (E_fasciculatus_M_contig32_10712_1) or (E_fasciculatus_M_contig88_18287_1) or (E_fasciculatus_M_contig31_10507_1)

755. RXN-17635
   an Nω-(1-hydroxy-2-oxopropyl)-[protein]-L-arginine -> a [protein]-L-lysine-N-2-(4,5-dihydro-4-methyl-1H-imidazol-4,5-diol) + H+  (cytosol)

756. RXN-17636
   a [protein]-L-lysine-N-2-(4,5-dihydro-4-methyl-1H-imidazol-4,5-diol) -> a [protein]-L-lysine-N-2-(4,5-dihydro-4-methyl-1H-imidazol-5-one) + H2O  (cytosol)

757. RXN-17750
   a plasmenylcholine + H2O -> phosphocholine + a 2-acyl-1-Z-alk-1-enyl-sn-glycerol + H+  (cytosol)
   Genes: E_fasciculatus_M_contig23_7762_1

758. alpha-galactosidase
   p-nitrophenyl-α-D-galactopyranoside + H2O -> Galactose + 4-nitrophenol + H+  (cytosol)
   Genes: (E_fasciculatus_M_contig8_17700_1) or (E_fasciculatus_M_contig398_12133_1) or (E_fasciculatus_M_contig398_12133_1 and E_fasciculatus_M_contig8_17700_1)

759. RXN-17912
   a [DNA]-(3')-diphospho-(5')-guanosine + H2O -> a [DNA]-nucleotide-3'-phosphate + GMP + 2 H+  (cytosol)
   Genes: (E_fasciculatus_M_contig280_9350_1 and E_fasciculatus_M_contig280_9333_1) or (E_fasciculatus_M_contig227_7597_1) or (E_fasciculatus_M_contig280_9333_1 and E_fasciculatus_M_contig280_9350_1 and E_fasciculatus_M_contig227_7597_1)

760. RXN-17913
   an adenosine-5'-diphospho-5'-[DNA] + H2O -> AMP + a 5'-phospho-[DNA] + 2 H+  (cytosol)
   Genes: (E_fasciculatus_M_contig280_9350_1 and E_fasciculatus_M_contig280_9333_1) or (E_fasciculatus_M_contig227_7597_1) or (E_fasciculatus_M_contig280_9333_1 and E_fasciculatus_M_contig280_9350_1 and E_fasciculatus_M_contig227_7597_1)

761. RXN-17914
   an adenosine-5'-diphospho-5'-(ribonucleotide)-[DNA] + H2O -> AMP + a 5'-phospho-(ribonucleotide)-[DNA] + 2 H+  (cytosol)
   Genes: (E_fasciculatus_M_contig280_9350_1 and E_fasciculatus_M_contig280_9333_1) or (E_fasciculatus_M_contig227_7597_1) or (E_fasciculatus_M_contig280_9333_1 and E_fasciculatus_M_contig280_9350_1 and E_fasciculatus_M_contig227_7597_1)

762. RXN-17915
   guaosine-5'-diphospho-5'-[DNA] + H2O -> GMP + a 5'-phospho-[DNA] + 2 H+  (cytosol)
   Genes: (E_fasciculatus_M_contig280_9350_1 and E_fasciculatus_M_contig280_9333_1) or (E_fasciculatus_M_contig227_7597_1) or (E_fasciculatus_M_contig280_9333_1 and E_fasciculatus_M_contig280_9350_1 and E_fasciculatus_M_contig227_7597_1)

763. RXN-17997
   diphosphate + ADP-D-ribose -> ATP + D-ribose 5-phosphate + H+  (cytosol)
   Genes: E_fasciculatus_M_contig423_12930_1

764. RXN-18031
   carbonic acid <-> hydrogencarbonate + H+  (cytosol)

765. RXN-18032
   hydrogencarbonate <-> carbonate + H+  (cytosol)

766. carbamoyl-phosphate synthase (ammonia)
   2 ATP + hydrogencarbonate + ammonia -> 2 ADP + phosphate + carbamoyl phosphate + H+  (cytosol)
   Genes: (E_fasciculatus_M_contig53_14456_1) or (E_fasciculatus_M_contig146_3663_1) or (E_fasciculatus_M_contig70_16738_1)

767. RXN-17753
   carbamoyl phosphate -> cyanate + phosphate + H+  (cytosol)

768. RXN-18196
   a 2-[(ω-methylsulfanyl)alkyl]malate <-> a 3-[(ω-methylsulfanyl)alkyl]malate  (cytosol)
   Genes: E_fasciculatus_M_contig151_4048_1

769. RXN-18211
   3-ethyl-2-oxosuccinate + H+ -> 2-oxovalerate + CO2  (cytosol)

770. RXN-18212
   L-djenkolate + H2O -> S-(sulfanylmethyl)-L-cysteine + pyruvate + ammonium  (cytosol)
   Genes: (E_fasciculatus_M_contig119_1959_1) or (E_fasciculatus_M_contig128_2513_1) or (E_fasciculatus_M_contig196_6135_1) or (E_fasciculatus_M_contig3_10068_1) or (E_fasciculatus_M_contig26_8635_1) or (E_fasciculatus_M_contig4_12254_1)

771. RXN-18229
   3-phenylpropionitrile + 2 H2O -> 3-phenylpropanoate + ammonium  (cytosol)
   Genes: (E_fasciculatus_M_contig265_8868_1) or (E_fasciculatus_M_contig138_3145_1)

772. RXN-18266
   UDP-α-D-galactose + an N-acetyl-α-D-galactosaminide -> a type 3 histo-blood group antigen precursor disaccharide + UDP + H+  (cytosol)
   Genes: (E_fasciculatus_M_contig7_16545_1) or (E_fasciculatus_M_contig66_16177_1 and E_fasciculatus_M_contig66_16154_1) or (E_fasciculatus_M_contig78_17405_1) or (E_fasciculatus_M_contig42_12838_1) or (E_fasciculatus_M_contig66_16164_1) or (E_fasciculatus_M_contig78_17405_1 and E_fasciculatus_M_contig66_16178_1 and E_fasciculatus_M_contig66_16164_1 and E_fasciculatus_M_contig66_16177_1 and E_fasciculatus_M_contig7_16545_1 and E_fasciculatus_M_contig248_8229_1 and E_fasciculatus_M_contig66_16154_1 and E_fasciculatus_M_contig66_16153_1) or (E_fasciculatus_M_contig4_12382_1) or (E_fasciculatus_M_contig248_8229_1) or (E_fasciculatus_M_contig66_16153_1 and E_fasciculatus_M_contig66_16178_1) or (E_fasciculatus_M_contig44_13159_1) or (E_fasciculatus_M_contig391_12088_1 and E_fasciculatus_M_contig12_2022_1 and E_fasciculatus_M_contig128_2500_1 and E_fasciculatus_M_contig128_2499_1 and E_fasciculatus_M_contig128_2493_1) or (E_fasciculatus_M_contig78_17405_1 and E_fasciculatus_M_contig66_16178_1 and E_fasciculatus_M_contig66_16177_1 and E_fasciculatus_M_contig66_16154_1 and E_fasciculatus_M_contig66_16153_1) or (E_fasciculatus_M_contig10_636_1 and E_fasciculatus_M_contig10_637_1)

773. CMP-N-acetylneuraminate:glycano-1,3-(N-acetyl-alpha-D-galactosaminyl)-glycoprotein alpha-2,6-N-acetylneuraminyltransferase
   CMP-N-acetyl-β-neuraminate + a type 3 histo-blood group antigen precursor disaccharide -> an N-acetyl-α-neuraminyl-(2->3)-β-D-galactosyl-(1->3)-N-acetyl-α-D-galactosaminyl-R + CMP + H+  (cytosol)
   Genes: E_fasciculatus_M_contig7_16629_1

774. RXN-18357
   a folate + NADPH + H+ -> a 7,8-dihydrofolate + NADP+  (cytosol)
   Genes: (E_fasciculatus_M_contig427_12958_1) or (E_fasciculatus_M_contig1_403_1) or (E_fasciculatus_M_contig31_10468_1) or (E_fasciculatus_M_contig21_6957_1) or (E_fasciculatus_M_contig105_1024_1)

775. RXN-18364
   (2Z,4Z)-2-chloro-3-hydroxyhexa-2,4-dienedioate <-> 5-chloromaleylacetate  (cytosol)

776. RXN-18369
   hexanoyl-CoA + L-carnitine -> O-hexanoyl-L-carnitine + coenzyme A  (cytosol)
   Genes: (E_fasciculatus_M_contig128_2511_1) or (E_fasciculatus_M_contig118_1909_1)

777. RXN-18370
   myristoyl-CoA + L-carnitine <-> O-myristoyl-L-carnitine + coenzyme A  (cytosol)
   Genes: (E_fasciculatus_M_contig119_1940_1) or (E_fasciculatus_M_contig64_15926_1) or (E_fasciculatus_M_contig106_1049_1)

778. RXN-18371
   decanoyl-CoA + L-carnitine <-> O-decanoyl-L-carnitine + coenzyme A  (cytosol)
   Genes: (E_fasciculatus_M_contig119_1940_1) or (E_fasciculatus_M_contig64_15926_1) or (E_fasciculatus_M_contig106_1049_1)

779. RXN-18372
   stearoyl-CoA + L-carnitine <-> O-stearoyl-L-carnitine + coenzyme A  (cytosol)
   Genes: (E_fasciculatus_M_contig119_1940_1) or (E_fasciculatus_M_contig64_15926_1) or (E_fasciculatus_M_contig106_1049_1)

780. RXN-18373
   lauroyl-CoA + L-carnitine <-> O-lauroyl-L-carnitine + coenzyme A  (cytosol)
   Genes: (E_fasciculatus_M_contig119_1940_1) or (E_fasciculatus_M_contig64_15926_1) or (E_fasciculatus_M_contig106_1049_1)

781. oxidized purine nucleobase lesion DNA N-glycosylase
   a 7,8-dihydro-8-oxoguanine in DNA + H2O -> 7,8-dihydro-8-oxoguanine + a 5'-phospho-[DNA] + a [DNA]-nucleotide-3'-phosphate + 4-oxo-2-pentenal + 2 H+  (cytosol)
   Genes: (E_fasciculatus_M_contig40_12522_1) or (E_fasciculatus_M_contig152_4116_1) or (E_fasciculatus_M_contig10_678_1) or (E_fasciculatus_M_contig4_12241_1)

782. RXN-18510
   roseoflavin + ATP -> roseoflavin 5'-phosphate + ADP + H+  (cytosol)
   Genes: (E_fasciculatus_M_contig42_12815_1) or (E_fasciculatus_M_contig149_3761_1) or (E_fasciculatus_M_contig33_10869_1) or (E_fasciculatus_M_contig42_12815_1 and E_fasciculatus_M_contig149_3761_1)

783. RXN-18511
   roseoflavin 5'-phosphate + ATP + H+ -> roseoflavin adenine dinucleotide + diphosphate  (cytosol)
   Genes: (E_fasciculatus_M_contig4_12208_1) or (E_fasciculatus_M_contig149_3761_1) or (E_fasciculatus_M_contig254_8504_1) or (E_fasciculatus_M_contig42_12815_1 and E_fasciculatus_M_contig149_3761_1) or (E_fasciculatus_M_contig33_10869_1) or (E_fasciculatus_M_contig42_12815_1) or (E_fasciculatus_M_contig254_8504_1 and E_fasciculatus_M_contig4_12208_1)

784. RXN-18910
   Man8(GlcNAc)2-[protein] (isomer 8A1,2,3B1,3) + 3 H2O -> Man5(GlcNAc)2-[protein] (isomer 5A1,2) + 3 β-D-mannopyranose  (cytosol)
   Genes: (E_fasciculatus_M_contig87_18231_1 and E_fasciculatus_M_contig10_626_1 and E_fasciculatus_M_contig10_625_1) or (E_fasciculatus_M_contig105_992_1) or (E_fasciculatus_M_contig247_8207_1) or (E_fasciculatus_M_contig87_18231_1) or (E_fasciculatus_M_contig76_17273_1 and E_fasciculatus_M_contig76_17274_1) or (E_fasciculatus_M_contig29_9584_1) or (E_fasciculatus_M_contig83_17971_1) or (E_fasciculatus_M_contig5_14054_1) or (E_fasciculatus_M_contig103_902_1) or (E_fasciculatus_M_contig1_399_1) or (E_fasciculatus_M_contig10_626_1 and E_fasciculatus_M_contig10_625_1) or (E_fasciculatus_M_contig178_5270_1) or (E_fasciculatus_M_contig10_626_1) or (E_fasciculatus_M_contig10_625_1) or (E_fasciculatus_M_contig2_6454_1) or (E_fasciculatus_M_contig76_17274_1)

785. RXN-18911
   Man9GlcNAc2-[protein] (isomer 9A1,2,3B1,2,3) + 4 H2O -> Man5(GlcNAc)2-[protein] (isomer 5A1,2) + 4 β-D-mannopyranose  (cytosol)
   Genes: (E_fasciculatus_M_contig87_18231_1 and E_fasciculatus_M_contig10_626_1 and E_fasciculatus_M_contig10_625_1) or (E_fasciculatus_M_contig76_17273_1 and E_fasciculatus_M_contig76_17274_1) or (E_fasciculatus_M_contig1_399_1) or (E_fasciculatus_M_contig105_992_1) or (E_fasciculatus_M_contig83_17971_1) or (E_fasciculatus_M_contig5_14054_1) or (E_fasciculatus_M_contig29_9584_1) or (E_fasciculatus_M_contig247_8207_1) or (E_fasciculatus_M_contig10_626_1) or (E_fasciculatus_M_contig103_902_1) or (E_fasciculatus_M_contig87_18231_1) or (E_fasciculatus_M_contig10_625_1) or (E_fasciculatus_M_contig2_6454_1) or (E_fasciculatus_M_contig76_17274_1) or (E_fasciculatus_M_contig10_626_1 and E_fasciculatus_M_contig10_625_1) or (E_fasciculatus_M_contig178_5270_1)

786. RXN-18912
   Man9GlcNAc2-[protein] (isomer 9A1,2,3B1,2,3) + H2O -> a [protein]-L-aspartate + α-D-Man-(1→2)-α-D-Man-(1→2)-α-D-Man-(1→3)-[α-D-Man-(1→2)-α-D-Man-(1→3)-[α-D-Man-(1→2)-α-D-Man-(1→6)]-α-D-Man-(1→6)]-β-D-Man-(1→4)-β-D-GlcNAc-(1→4)-α-D-glucosaminylamine  (cytosol)
   Genes: (E_fasciculatus_M_contig73_17019_1) or (E_fasciculatus_M_contig3_9971_1) or (E_fasciculatus_M_contig10_650_1) or (E_fasciculatus_M_contig113_1599_1) or (E_fasciculatus_M_contig73_17019_1 and E_fasciculatus_M_contig3_9971_1) or (E_fasciculatus_M_contig130_2818_1)

787. RXN-18932
   an S-prenyl-L-cysteine + dioxygen + H2O -> a polyprenal + hydrogen peroxide + L-cysteine  (cytosol)
   Genes: E_fasciculatus_M_contig3_10017_1

788. RXN-18933
   benzo[a]pyrene-4,5-oxide + H2O -> (4R,5R)-benzo[a]pyrene-trans-4,5-dihydrodiol  (cytosol)
   Genes: (E_fasciculatus_M_contig1_361_1) or (E_fasciculatus_M_contig1_360_1) or (E_fasciculatus_M_contig88_18258_1) or (E_fasciculatus_M_contig1_358_1) or (E_fasciculatus_M_contig20_6621_1)

789. RXN-18934
   H2O + styrene oxide -> (1S)-1-phenylethane-1,2-diol  (cytosol)
   Genes: (E_fasciculatus_M_contig1_361_1) or (E_fasciculatus_M_contig1_360_1) or (E_fasciculatus_M_contig88_18258_1) or (E_fasciculatus_M_contig1_358_1) or (E_fasciculatus_M_contig20_6621_1)

790. RXN-18935
   2-arachidonoylglycerol + H2O -> glycerol + arachidonate + H+  (cytosol)
   Genes: (E_fasciculatus_M_contig21_7050_1) or (E_fasciculatus_M_contig265_8850_1) or (E_fasciculatus_M_contig448_13268_1) or (E_fasciculatus_M_contig3_9903_1) or (E_fasciculatus_M_contig12_2064_1) or (E_fasciculatus_M_contig9_18421_1) or (E_fasciculatus_M_contig120_2197_1 and E_fasciculatus_M_contig194_6094_1)

791. RXN-18936
   AZD1979 + H2O -> M1  (cytosol)
   Genes: (E_fasciculatus_M_contig88_18258_1) or (E_fasciculatus_M_contig1_361_1) or (E_fasciculatus_M_contig1_360_1) or (E_fasciculatus_M_contig1_358_1) or (E_fasciculatus_M_contig20_6621_1)

792. RXN-19236
   a [protein]-L-glutamine + serotonin -> a [protein] N6-[(5-hydroxy-1H-indol-3-yl)ethyl]-L-glutamine + ammonium  (cytosol)
   Genes: (E_fasciculatus_M_contig10_649_1) or (E_fasciculatus_M_contig75_17194_1) or (E_fasciculatus_M_contig74_17108_1)

793. RXN-19239
   a thymine-thymine (6-4) photoproduct in DNA + hν -> two adjacent thymidines in DNA  (cytosol)
   Genes: E_fasciculatus_M_contig123_2287_1

794. RXN-19240
   a thymine-cytidine (6-4) photoproduct in DNA + hν -> adjacent thymidine-2'-deoxycytidine in DNA  (cytosol)
   Genes: E_fasciculatus_M_contig123_2287_1

795. RXN-19241
   a cytosine-cytosine (6-4) photoproduct in DNA + hν -> two adjacent 2'-deoxycytidines in DNA  (cytosol)
   Genes: E_fasciculatus_M_contig123_2287_1

796. RXN-19311
   a 1-lysophosphatidylethanolamine + H2O -> a carboxylate + sn-glycero-3-phosphoethanolamine + H+  (cytosol)
   Genes: (E_fasciculatus_M_contig190_5973_1) or (E_fasciculatus_M_contig1_86_1) or (E_fasciculatus_M_contig50_14170_1) or (E_fasciculatus_M_contig31_10492_1)

797. RXN-19312
   a 2-lysophosphatidylethanolamine + H2O -> a carboxylate + sn-glycero-3-phosphoethanolamine + H+  (cytosol)
   Genes: (E_fasciculatus_M_contig190_5973_1) or (E_fasciculatus_M_contig1_86_1) or (E_fasciculatus_M_contig50_14170_1) or (E_fasciculatus_M_contig31_10492_1)

798. RXN-19328
   {[4-({1-[5-(4-methoxyphenyl)-1,3,4-oxadiazole-2-carbonyl]azetidin-3-yl}oxy)phenyl]methyl}(methyl)[(3-methyloxetan-3-yl)methyl]amine + H2O -> 2-[({[4-({1-[5-(4-methoxyphenyl)-1,3,4-oxadiazole-2-yl}oxy)phenyl]methyl}(methyl)amino)methyl]-2-methylpropane-1,3-diol  (cytosol)
   Genes: (E_fasciculatus_M_contig1_361_1) or (E_fasciculatus_M_contig1_360_1) or (E_fasciculatus_M_contig88_18258_1) or (E_fasciculatus_M_contig1_358_1) or (E_fasciculatus_M_contig20_6621_1)

799. RXN-19335
   2 ATP + 2 cob(II)alamin + a [reduced flavoprotein] -> 2 adenosylcobalamin + 2 triphosphate + an [oxidized flavoprotein] + 2 H+  (cytosol)
   Genes: E_fasciculatus_M_contig23_7764_1

800. RXN-19339
   2 ATP + 2 cob(II)yrinate a,c-diamide + a [reduced flavoprotein] -> 2 adenosyl-cob(III)yrinate a,c-diamide + 2 triphosphate + an [oxidized flavoprotein] + 2 H+  (cytosol)
   Genes: E_fasciculatus_M_contig23_7764_1

801. RXN-19352
   1-(4-methoxyphenyl)-N-methyl-N-[(3-methyloxetan-3-yl)methyl]methanamine + H2O -> 2-{[(4-methoxybenzyl)(methyl)amino]methyl}-2-methylpropane-1,3-diol  (cytosol)
   Genes: (E_fasciculatus_M_contig1_361_1) or (E_fasciculatus_M_contig1_360_1) or (E_fasciculatus_M_contig88_18258_1) or (E_fasciculatus_M_contig1_358_1) or (E_fasciculatus_M_contig20_6621_1)

802. RXN-19368
   2 ATP + 2 cob(II)alamin-[CblC-CblD complex] + a [reduced flavoprotein] + 2 an apo-["base-off/His-on" B12-enzyme] -> 2 a holo-["base-off/His-on" B12-enzyme] + 2 triphosphate + an [oxidized flavoprotein] + 2 a [cyanocobalamin reductase CblC] + 2 a [cobalamin trafficking protein CblD]  (cytosol)
   Genes: E_fasciculatus_M_contig23_7764_1

803. RXN-19369
   2 ATP + 2 cob(II)alamin-[CblC-CblD complex] + a [reduced flavoprotein] + 2 an apo-methylmalonyl-CoA mutase -> 2 triphosphate + 2 adenosylcobalamin-[methylmalonyl-CoA mutase] + an [oxidized flavoprotein] + 2 a [cyanocobalamin reductase CblC] + 2 a [cobalamin trafficking protein CblD]  (cytosol)
   Genes: E_fasciculatus_M_contig23_7764_1

804. RXN-19391
   amphetamine + dioxygen + NADPH -> N-(1-phenylpropan-2-yl)hydroxylamine + H2O + NADP+  (cytosol)
   Genes: (E_fasciculatus_M_contig185_5594_1) or (E_fasciculatus_M_contig130_2801_1) or (E_fasciculatus_M_contig26_8649_1) or (E_fasciculatus_M_contig39_12026_1 and E_fasciculatus_M_contig6_15272_1) or (E_fasciculatus_M_contig39_12026_1) or (E_fasciculatus_M_contig6_15272_1) or (E_fasciculatus_M_contig17_4952_1) or (E_fasciculatus_M_contig40_12536_1) or (E_fasciculatus_M_contig130_2800_1)

805. RXN-19392
   N-(1-phenylpropan-2-yl)hydroxylamine + dioxygen + NADPH + H+ -> (E)-N-(1-phenylpropan-2-ylidene)hydroxylamine + 2 H2O + NADP+  (cytosol)
   Genes: (E_fasciculatus_M_contig185_5594_1) or (E_fasciculatus_M_contig130_2801_1) or (E_fasciculatus_M_contig26_8649_1) or (E_fasciculatus_M_contig39_12026_1 and E_fasciculatus_M_contig6_15272_1) or (E_fasciculatus_M_contig39_12026_1) or (E_fasciculatus_M_contig6_15272_1) or (E_fasciculatus_M_contig17_4952_1) or (E_fasciculatus_M_contig40_12536_1) or (E_fasciculatus_M_contig130_2800_1)

806. RXN-19393
   methamphetamine + dioxygen + NADPH -> N-methyl-N-[(2S)-1-phenylpropan-2-yl]hydroxylamine + H2O + NADP+  (cytosol)
   Genes: (E_fasciculatus_M_contig130_2801_1) or (E_fasciculatus_M_contig26_8649_1) or (E_fasciculatus_M_contig39_12026_1 and E_fasciculatus_M_contig6_15272_1) or (E_fasciculatus_M_contig6_15272_1) or (E_fasciculatus_M_contig39_12026_1) or (E_fasciculatus_M_contig17_4952_1) or (E_fasciculatus_M_contig185_5594_1) or (E_fasciculatus_M_contig40_12536_1) or (E_fasciculatus_M_contig130_2800_1)

807. RXN-19394
   N-methyl-N-[(2S)-1-phenylpropan-2-yl]hydroxylamine + dioxygen + NADPH + H+ -> (Z)-methyl(oxido)(1-phenylpropan-2-ylidene)azanium + 2 H2O + NADP+  (cytosol)
   Genes: (E_fasciculatus_M_contig17_4952_1) or (E_fasciculatus_M_contig26_8649_1) or (E_fasciculatus_M_contig185_5594_1) or (E_fasciculatus_M_contig130_2801_1) or (E_fasciculatus_M_contig6_15272_1) or (E_fasciculatus_M_contig39_12026_1) or (E_fasciculatus_M_contig39_12026_1 and E_fasciculatus_M_contig6_15272_1) or (E_fasciculatus_M_contig40_12536_1) or (E_fasciculatus_M_contig130_2800_1)

808. holo-[acyl-carrier-protein] synthase
   an apo [peptidyl-carrier protein] + coenzyme A -> adenosine 3',5'-bisphosphate + a holo [peptidyl-carrier protein] + H+  (cytosol)
   Genes: (E_fasciculatus_M_contig14_3333_1) or (E_fasciculatus_M_contig19_5788_1)

809. RXN-19504
   cyclic ADP-ribose + H2O -> 1-(5-phospho-β-D-ribosyl)-AMP + 3 H+  (cytosol)
   Genes: E_fasciculatus_M_contig115_1742_1

810. RXN-19547
   felinine + H2O -> 3-methyl-3-sulfanylbutan-1-ol + pyruvate + ammonium  (cytosol)
   Genes: (E_fasciculatus_M_contig196_6135_1) or (E_fasciculatus_M_contig26_8635_1) or (E_fasciculatus_M_contig128_2513_1) or (E_fasciculatus_M_contig119_1959_1) or (E_fasciculatus_M_contig3_10068_1) or (E_fasciculatus_M_contig4_12254_1)

811. RXN-19550
   S-(1-hydroxyhexan-3-yl)-L-cysteine + H2O -> 3-sulfanylhexan-1-ol + pyruvate + ammonium  (cytosol)
   Genes: (E_fasciculatus_M_contig119_1959_1) or (E_fasciculatus_M_contig128_2513_1) or (E_fasciculatus_M_contig196_6135_1) or (E_fasciculatus_M_contig3_10068_1) or (E_fasciculatus_M_contig26_8635_1) or (E_fasciculatus_M_contig4_12254_1)